Glutamate metabolism in Streptomyces jeddahensis G25 2015
Subsystem of EMBL GEMs Streptomyces jeddahensis G25 2015, a genome-scale metabolic model of Streptomyces jeddahensis G25 2015. It holds 6 reactions and 14 genes.
The model file names no subsystems; reactions are grouped by the subsystem or pathway that their identifiers have in BiGG, VMH, KEGG or MetaCyc, so a group may be only a fragment of its pathway.

- L-Glutamine + H2O => L-Glutamate + Ammonium in the periplasm. Glutaminase (EC 6.3.5.5), encoded by WP_067285370.1.
- ATP + L-Glutamate + Ammonium => ADP + L-Glutamine + H+ + Phosphate in the cytosol. Glutamine synthetase (EC 6.3.1.2), encoded by WP_067272456.1 or WP_067277098.1 or WP_067283627.1 or (WP_067272411.1 and WP_067277004.1 and WP_067278762.1 and WP_067281251.1).
- L-Glutamine + H2O => L-Glutamate + Ammonium in the cytosol. Glutaminase (EC 6.3.5.5), encoded by WP_067275912.1 or WP_067278647.1 or WP_067285370.1.
- L-Glutamate + H2O + Nicotinamide adenine dinucleotide => 2-Oxoglutarate + H+ + Nicotinamide adenine dinucleotide - reduced + Ammonium in the cytosol. Glutamate dehydrogenase  NAD (EC 1.4.1.4), encoded by WP_067284565.1.
- L-Glutamate + H2O + Nicotinamide adenine dinucleotide phosphate <=> 2-Oxoglutarate + H+ + Nicotinamide adenine dinucleotide phosphate - reduced + Ammonium in the cytosol. Glutamate dehydrogenase (NADP) (EC 1.4.1.4), encoded by WP_067284666.1.
- 2-Oxoglutarate + L-Glutamine + H+ + Nicotinamide adenine dinucleotide phosphate - reduced => 2 L-Glutamate + Nicotinamide adenine dinucleotide phosphate in the cytosol. Glutamate synthase (NADPH) (EC 1.4.1.13), encoded by WP_067284089.1 and WP_067284090.1.

Genes: WP_067272456.1, WP_067277098.1, WP_067283627.1, WP_067272411.1, WP_067277004.1, WP_067278762.1, WP_067281251.1, WP_067284565.1, WP_067284666.1, WP_067275912.1, WP_067278647.1, WP_067285370.1, WP_067284089.1, WP_067284090.1